Urate degradation in Ustilago bromivora

Class: Purine metabolism. Proteins placed by automatic annotation (unreviewed entries).

Sub-pathway: (S)-allantoin from urate
Step 1 of 3: factor independent urate hydroxylase (EC 1.7.3.3). Genes: UBRO2_01809 (A0A1K0GGZ2)
  urate + O2 + H2O = 5-hydroxyisourate + H2O2 [RHEA:21368]
